# RNA processing > pre-mRNA splicing > U6-associated LSm accessory ribonucleoprotein complex > component LSm1

Organism: Chenopodium quinoa
Source: MapMan bin assignment (PLAZA 5.0)

Genes assigned to this bin (1):
- AUR62001450

Identifier: 16.2.3.1
Parent bin: RNA processing > pre-mRNA splicing > U6-associated LSm accessory ribonucleoprotein complex
